# Nitrogen metabolism - Micromonospora aurantiaca
KEGG pathway mau00910
Organism: Micromonospora aurantiaca (Prokaryotes > Bacteria > Actinomycetota > Micromonospora)
Genes are placed on KEGG's reference pathway by orthology. The organism may not use every step.
Class: Metabolism > Energy metabolism

[Dissimilatory nitrate reduction, nitrate => ammonia (module M00530, complete in this genome)]
(1) Nitrate => Nitrite. Nitrite + Acceptor + H2O <=> Nitrate + Reduced acceptor (R00798, EC 1.7.99.-). Catalysed by assimilatory nitrate reductase electron transfer subunit: Micau_5467; nitrate reductase / nitrite oxidoreductase, alpha subunit: Micau_3962; nitrate reductase / nitrite oxidoreductase, beta subunit: Micau_3963; assimilatory nitrate reductase catalytic subunit: Micau_5466; nitrate reductase gamma subunit: Micau_3965. Alternatively: Nitrate + Hydroquinone <=> Nitrite + Quinone + H2O (R09497, EC 1.7.5.1). Catalysed by nitrate reductase / nitrite oxidoreductase, alpha subunit: Micau_3962; nitrate reductase / nitrite oxidoreductase, beta subunit: Micau_3963; nitrate reductase gamma subunit: Micau_3965.
(2) Nitrite => Ammonia. Ammonia + 3 NAD+ + 2 H2O <=> Nitrite + 3 NADH + 3 H+ (R00787, EC 1.7.1.15). Catalysed by nitrite reductase (NADH) large subunit: Micau_5468; nitrite reductase (NADH) small subunit: Micau_5469.

[Denitrification, nitrate => nitrogen (module M00529, partly present)]
(1) Nitrate <=> Nitrite. Reaction R00798 (Micau_5467, Micau_3962, Micau_3963, Micau_5466, Micau_3965), as in step 1 of module M00530.
(2) Nitrite => Nitric oxide. Nitric oxide + H2O + Ferricytochrome c <=> Nitrite + Ferrocytochrome c + H+ (R00783, EC 1.7.2.1). Catalysed by nitrite reductase (NO-forming): Micau_3956. Alternatively: Nitric oxide + H2O + Oxidized azurin <=> Nitrite + Reduced azurin + H+ (R00785, EC 1.7.2.1). Catalysed by nitrite reductase (NO-forming): Micau_3956.
(3) Nitric oxide => Nitrous oxide. Reaction R00294. No gene is listed for this step.
(4) Nitrous oxide => Nitrogen. Reaction R02804. No gene is listed for this step.

[Further reactions]
Ammonia => L-Glutamine. ATP + L-Glutamate + Ammonia <=> ADP + Orthophosphate + L-Glutamine (R00253, EC 6.3.1.2). Catalysed by glutamine synthetase: Micau_1447, Micau_2694, Micau_4621, Micau_4635.
L-Glutamate <=> Ammonia. L-Glutamate + NAD+ + H2O <=> 2-Oxoglutarate + Ammonia + NADH + H+ (R00243, EC 1.4.1.2). Catalysed by glutamate dehydrogenase: Micau_5069.
L-Glutamate <=> Ammonia. L-Glutamate + NADP+ + H2O <=> 2-Oxoglutarate + Ammonia + NADPH + H+ (R00248, EC 1.4.1.13, 1.4.1.4). Catalysed by glutamate dehydrogenase (NADP+): Micau_2804; glutamate synthase (NADPH) large chain: Micau_4417; glutamate synthase (NADPH) small chain: Micau_4416.
L-Glutamine => L-Glutamate. 2 L-Glutamate + NADP+ <=> L-Glutamine + 2-Oxoglutarate + NADPH + H+ (R00114, EC 1.4.1.13). Catalysed by glutamate synthase (NADPH) large chain: Micau_4417; glutamate synthase (NADPH) small chain: Micau_4416.
CO2 => HCO3-. HCO3- + H+ <=> CO2 + H2O (R10092, EC 4.2.1.1). Catalysed by carbonic anhydrase: Micau_0570, Micau_4720, Micau_3944.
Formamide => Ammonia + Formate. Formamide + H2O <=> Formate + Ammonia (R00524, EC 3.5.1.49). Catalysed by formamidase: Micau_1934.

[Other genes on the map]
Micau_5460: major facilitator superfamily MFS_1 [K02575]
Micau_3967: major facilitator superfamily MFS_1 [K02575]

[Modules complete in this genome]
Dissimilatory nitrate reduction, nitrate => ammonia (M00530)
